Organism: Drosophila navojoa. Proteins placed by automatic annotation (unreviewed entries).

Member: diacylglycerol O-acyltransferase (EC 2.3.1.20); long-chain-alcohol O-fatty-acyltransferase (EC 2.3.1.75). Genes: AWZ03_008184 (A0A484B9M9)
  an acyl-CoA + a 1,2-diacyl-sn-glycerol = a triacyl-sn-glycerol + CoA [RHEA:10868]
  a long chain fatty alcohol + a fatty acyl-CoA = a long-chain alcohol wax ester + CoA [RHEA:38443]

Pathway: triacylglycerol biosynthesis (glycerolipid metabolism) in Drosophila navojoa.
